Oxidative Phosphorylation in Echinicola vietnamensis DSM 17526
Subsystem of EMBL GEMs Echinicola vietnamensis DSM 17526, a genome-scale metabolic model of Echinicola vietnamensis DSM 17526. It holds 14 reactions and 19 genes.
The model file names no subsystems; reactions are grouped by the subsystem or pathway that their identifiers have in BiGG, VMH, KEGG or MetaCyc, so a group may be only a fragment of its pathway.

reaction | equation | compartment | EC | gene rule | PMID
Glycerol-3-phosphate dehydrogenase (ubiquinone-8) | Glycerol 3-phosphate + Ubiquinone-8 => Dihydroxyacetone phosphate + Ubiquinol-8 | cytosol | - | WP_015268254.1 | -
Glycerol-3-phosphate dehydrogenase (menaquinone-8) | Glycerol 3-phosphate + Menaquinone 8 => Dihydroxyacetone phosphate + Menaquinol 8 | cytosol | - | WP_015268254.1 | -
Glucose dehydrogenase (ubiquinone-8 as acceptor) (periplasm) | Ubiquinone-8 [cytosol] + D-Glucose [periplasm] + H2O [periplasm] => Ubiquinol-8 [cytosol] + D-Gluconate [periplasm] + H+ [periplasm] | several | - | WP_015266809.1 | -
L-Lactate dehydrogenase (ubiquinone) | L-Lactate + Ubiquinone-8 => Pyruvate + Ubiquinol-8 | cytosol | 1.1.2.3 | WP_015265395.1 and WP_015265396.1 and WP_015265397.1 | -
L-Lactate dehydrogenase (menaquinone) | L-Lactate + Menaquinone 8 => Menaquinol 8 + Pyruvate | cytosol | 1.1.2.3 | WP_015265395.1 and WP_015265396.1 and WP_015265397.1 | -
NADH dehydrogenase (menaquinone-8 & 0 protons) | H+ + Menaquinone 8 + NADH => Menaquinol 8 + NAD+ | cytosol | - | WP_015266935.1 | -
NADH dehydrogenase (ubiquinone-8 ) | H+ + NADH + Ubiquinone-8 => NAD+ + Ubiquinol-8 | cytosol | - | WP_015265075.1 or WP_015266935.1 | -
NADPH Quinone Reductase (Ubiquinone-8) | H+ + NADPH + Ubiquinone-8 => NADP+ + Ubiquinol-8 | cytosol | - | WP_015266739.1 | -
Nitrite Reductase (NADH) | 5 H+ + 3 NADH + Nitrite => 2 H2O + 3 NAD+ + Ammonium | cytosol | 1.7.1.4 | WP_015265716.1 and WP_015265717.1 | -
QRr | H+ + NADPH + Ubiquinone => NADP+ + Ubiquinol | cytosol | - | WP_015267489.1 | -
Thioredoxin reductase (NADPH) | H+ + NADPH + Oxidized thioredoxin => NADP+ + Reduced thioredoxin | cytosol | 1.8.1.9 | WP_015264494.1 or WP_015265821.1 or WP_015267201.1 or WP_015267561.1 or WP_015268370.1 or (WP_015264494.1 and WP_015267201.1) or (WP_015265072.1 and WP_015267201.1) or (WP_015265832.1 and WP_015267201.1) or (WP_015267201.1 and WP_015267265.1) | -
Dimethyl sulfoxide reductase (Demethylmenaquinol 8) | 2-Demethylmenaquinol 8 [cytosol] + Dimethyl sulfoxide [extracellular space] => 2-Demethylmenaquinone 8 [cytosol] + Dimethyl sulfide [extracellular space] + H2O [extracellular space] | several | - | - | -
Glycerol-3-phosphate dehydrogenase (demethylmenaquinone-8) | 2-Demethylmenaquinone 8 + Glycerol 3-phosphate => 2-Demethylmenaquinol 8 + Dihydroxyacetone phosphate | cytosol | 1.1.99.5 | WP_015268254.1 | -
NADH dehydrogenase (demethylmenaquinone-8 & 0 protons) | 2-Demethylmenaquinone 8 + H+ + NADH => 2-Demethylmenaquinol 8 + NAD+ | cytosol | - | WP_015266935.1 | -